Leukotriene B4 biosynthesis in Phaetusa simplex

Class: Lipid metabolism. Proteins placed by automatic annotation (unreviewed entries).

Member: leukotriene-A4 hydrolase (EC 3.3.2.6). Genes: Lta4h (PHASIM_R07798, A0A7L4ATU3)
  leukotriene A4 + H2O = leukotriene B4 [RHEA:22324]
